Organism: Carpinus fangiana
Source: MapMan bin assignment (PLAZA 5.0)

Genes assigned to this bin (1):
- Cfa000720

MapMan bin: Multi-process regulation > phosphatidylinositol and inositol phosphate system > degradation > inositol-phosphate monophosphatase (IMPL)
Identifier: 27.5.2.2
Parent bin: Multi-process regulation > phosphatidylinositol and inositol phosphate system > degradation
